RNA processing > organelle machinery > pre-RNA splicing > mitochondrial RNA splicing > CFM-type splicing factor families > splicing factor (CFM6/7)
Chenopodium quinoa, MapMan bin assignment (MapMan store resource 546)

Identifier: 16.6.1.2.20.2
Parent bin: RNA processing > organelle machinery > pre-RNA splicing > mitochondrial RNA splicing > CFM-type splicing factor families

Genes assigned to this bin (4):
- aur62002323-ra
- aur62003265-ra
- aur62027203-ra
- aur62023863-ra
